Organism: Kribbella pittospori. Proteins placed by automatic annotation (unreviewed entries).

Sub-pathway: D-fructose 6-phosphate from N-acetylneuraminate
Step 3 of 5: N-acylglucosamine-6-phosphate 2-epimerase (EC 5.1.3.9). Genes: E0H73_31255 (A0A4R0KBJ1)
  an N-acyl-D-glucosamine 6-phosphate = an N-acyl-D-mannosamine 6-phosphate [RHEA:23932]

Pathway: N-acetylneuraminate degradation (amino-sugar metabolism) in Kribbella pittospori.
